MapMan bin: Amino acid metabolism > amino acid degradation > branched-chain amino acids > acyl-CoA dehydrogenase oxidation
Species: Spirodela polyrhiza
Database: MapMan bin assignment (MapMan store resource 545)
Identifier: 4.6.7.8
Parent bin: Amino acid metabolism > amino acid degradation > branched-chain amino acids
Child terms with annotated genes: Amino acid metabolism > amino acid degradation > branched-chain amino acids > acyl-CoA dehydrogenase oxidation > ETF electron transfer flavoprotein heterodimer (2); Amino acid metabolism > amino acid degradation > branched-chain amino acids > acyl-CoA dehydrogenase oxidation > electron transfer flavoprotein-ubiquinone oxidoreductase (ETF-QO) (2)

Amino acid metabolism > amino acid degradation > branched-chain amino acids > acyl-CoA dehydrogenase oxidation > ETF electron transfer flavoprotein heterodimer (2):
- spipo3g0038200
- spipo1g0023300

Amino acid metabolism > amino acid degradation > branched-chain amino acids > acyl-CoA dehydrogenase oxidation > electron transfer flavoprotein-ubiquinone oxidoreductase (ETF-QO) (2):
spipo0g0179100, spipo1g0110400
